Pathway: Polyketide sugar unit biosynthesis - Legionella lansingensis
KEGG pathway llg00523
Organism: Legionella lansingensis (Prokaryotes > Bacteria > other Gammaproteobacteria > Legionella)
Derived from the reference map by orthology, which does not show that the pathway is active here.
Class: Metabolism > Metabolism of terpenoids and polyketides

dTDP-L-Rha biosynthesis, Glc-1P => dTDP-L-Rha (module M00793, partly present):
(1) D-Glucose 1-phosphate => dTDP-glucose. dTTP + D-Glucose 1-phosphate <=> Diphosphate + dTDP-glucose (R02328, EC 2.7.7.24). Catalysed by glucose-1-phosphate thymidylyltransferase: rmlA2 (44548918_01744).
(2) dTDP-glucose => dTDP-4-oxo-6-deoxy-D-glucose. dTDP-glucose <=> dTDP-4-oxo-6-deoxy-D-glucose + H2O (R06513, EC 4.2.1.46). Catalysed by dTDP-glucose 4,6-dehydratase: rmlB (44548918_01745).
(3) dTDP-4-oxo-6-deoxy-D-glucose => dTDP-4-dehydro-beta-L-rhamnose. Reaction R06514. No gene is listed for this step.
(4) dTDP-4-dehydro-beta-L-rhamnose => dTDP-L-rhamnose. dTDP-L-rhamnose + NADP+ <=> dTDP-4-dehydro-beta-L-rhamnose + NADPH + H+ (R02777, EC 1.1.1.133). Catalysed by dTDP-4-dehydrorhamnose reductase: rmlD (44548918_01755).
